Organism: Halocynthiibacter styelae. Proteins placed by automatic annotation (unreviewed entries).

Sub-pathway: L-tryptophan from chorismate
Step 1 of 5: anthranilate synthase (EC 4.1.3.27). Genes: trpE (H1D41_00205, A0A8J7LJ51)
  chorismate + L-glutamine = anthranilate + pyruvate + L-glutamate + H(+) [RHEA:21732]
Step 2 of 5: anthranilate phosphoribosyltransferase (EC 2.4.2.18). Genes: trpD (H1D41_01765, A0A8J7IBL4)
  N-(5-phospho-beta-D-ribosyl)anthranilate + diphosphate = 5-phospho-alpha-D-ribose 1-diphosphate + anthranilate [RHEA:11768]
Step 3 of 5: phosphoribosylanthranilate isomerase (EC 5.3.1.24). Genes: trpF (H1D41_11475, A0A8J7IJI1)
  N-(5-phospho-beta-D-ribosyl)anthranilate = 1-(2-carboxyphenylamino)-1-deoxy-D-ribulose 5-phosphate [RHEA:21540]
Step 4 of 5: indole-3-glycerol-phosphate synthase (EC 4.1.1.48). Genes: trpC (H1D41_01775, A0A8J7J391)
  1-(2-carboxyphenylamino)-1-deoxy-D-ribulose 5-phosphate + H(+) = (1S,2R)-1-C-(indol-3-yl)glycerol 3-phosphate + CO2 + H2O [RHEA:23476]
Step 5 of 5: tryptophan synthase (EC 4.2.1.20). Genes: trpA (H1D41_13395, A0A8J7IYK4), trpB (H1D41_11470, A0A8J7LWE3)
  (1S,2R)-1-C-(indol-3-yl)glycerol 3-phosphate + L-serine = D-glyceraldehyde 3-phosphate + L-tryptophan + H2O [RHEA:10532]

Pathway: L-tryptophan biosynthesis (amino-acid biosynthesis) in Halocynthiibacter styelae.
